Lipid IV(A) biosynthesis in Paraburkholderia steynii

Class: Glycolipid biosynthesis. Proteins placed by automatic annotation (unreviewed entries).

Sub-pathway: lipid IV(A) from (3R)-3-hydroxytetradecanoyl-[acyl-carrier-protein] and UDP-N-acetyl-alpha-D-glucosamine
Step 1 of 6: acyl-[acyl-carrier-protein]--UDP-N-acetylglucosamine O-acyltransferase (EC 2.3.1.129). Genes: lpxA (BZM27_29850, A0A4R0XFM8), lpxA (SAMN04487926_101144, A0A7Z7FE39)
  a (3R)-hydroxyacyl-[ACP] + UDP-N-acetyl-alpha-D-glucosamine = a UDP-3-O-[(3R)-3-hydroxyacyl]-N-acetyl-alpha-D-glucosamine + holo-[ACP] [RHEA:67812]
Step 2 of 6: UDP-3-O-acyl-N-acetylglucosamine deacetylase (EC 3.5.1.108). Genes: lpxC (BZM27_13440, A0A4R0XP14)
  a UDP-3-O-[(3R)-3-hydroxyacyl]-N-acetyl-alpha-D-glucosamine + H2O = a UDP-3-O-[(3R)-3-hydroxyacyl]-alpha-D-glucosamine + acetate [RHEA:67816]
Step 4 of 6: UDP-2,3-diacylglucosamine diphosphatase (EC 3.6.1.54). Genes: lpxH (SAMN04487926_101220, A0A7Z7B207)
  UDP-2-N,3-O-bis[(3R)-3-hydroxytetradecanoyl]-alpha-D-glucosamine + H2O = 2-N,3-O-bis[(3R)-3-hydroxytetradecanoyl]-alpha-D-glucosaminyl 1-phosphate + UMP + 2 H(+) [RHEA:25213]
Step 6 of 6: tetraacyldisaccharide 4'-kinase (EC 2.7.1.130). Genes: lpxK (SAMN04487926_15134, A0A7Z7BKC1)
  a lipid A disaccharide + ATP = a lipid IVA + ADP + H(+) [RHEA:67840]

Not placed at a step:
Other members. Genes: BZM27_50965 (A0A4R0X348), lpxC (SAMN04487926_110254, A0A7Z7B893)
